Organism: Zea mays
Source: MapMan bin assignment (MapMan store resource 537)

Genes assigned to this bin (2):
- LOC100283975 (uncharacterized LOC100283975)
- LOC103639131 (nucleolar protein 56)

MapMan bin: Protein biosynthesis > ribosome biogenesis > rRNA biosynthesis > post-transcriptional rRNA modification > methylation > C/D small nucleolar ribonucleoprotein (snoRNP) rRNA methylation complex > snoRNP scaffold component Nop56
Identifier: 17.1.1.2.1.5.2
Parent bin: Protein biosynthesis > ribosome biogenesis > rRNA biosynthesis > post-transcriptional rRNA modification > methylation > C/D small nucleolar ribonucleoprotein (snoRNP) rRNA methylation complex
